External stimuli response > light > UV-A/blue light > phototropin-mediated photoperception > phototropin signalling factor (PKS)
Calamus simplicifolius, MapMan bin assignment (PLAZA 5.0)

Identifier: 26.1.2.2.3
Parent bin: External stimuli response > light > UV-A/blue light > phototropin-mediated photoperception

Genes assigned to this bin (3):
- CALSI_Maker00002248
- CALSI_Maker00024603
- CALSI_Maker00041206
